L-arginine degradation via AST pathway in Sphingorhabdus pulchriflava

Class: Amino-acid degradation. Proteins placed by automatic annotation (unreviewed entries).

Sub-pathway: L-glutamate and succinate from L-arginine
Step 2 of 5: N-succinylarginine dihydrolase (EC 3.5.3.23). Genes: astB (DXH95_04315, A0A371BGM1)
  N(2)-succinyl-L-arginine + 2 H2O + 2 H(+) = N(2)-succinyl-L-ornithine + 2 NH4(+) + CO2 [RHEA:19533]
